Selenocompound metabolism - Acetobacterium malicum subsp. dehalogenans
KEGG pathway amaj00450
Organism: Acetobacterium malicum subsp. dehalogenans (Prokaryotes > Bacteria > Clostridia > Acetobacterium)
The steps and any description are KEGG's general ones. This genome's genes are matched to them by orthology.
Only part of this genome's gene assignments is listed here.
Class: Metabolism > Metabolism of other amino acids

Reactions
* L-Selenocystathionine => Selenohomocysteine. L-Selenocystathionine + H2O <=> Selenohomocysteine + Ammonia + Pyruvate (R04941, EC 4.4.1.13). Catalysed by cysteine-S-conjugate beta-lyase: ACIUZZ_12130.
* L-Selenomethionine => Selenomethionyl-tRNA(Met). ATP + L-Selenomethionine + tRNA(Met) <=> AMP + Diphosphate + Selenomethionyl-tRNA(Met) (R04773, EC 6.1.1.10). Catalysed by methionyl-tRNA synthetase: metG (ACIUZZ_19075).
* Selenite => Hydrogen selenide. Hydrogen selenide + 3 NADP+ + 3 H2O <=> Selenite + 3 NADPH + 5 H+ (R03596, EC 1.8.1.9). Catalysed by thioredoxin reductase (NADPH): trxB (ACIUZZ_05925).
* Methylselenic acid => Methaneselenol. 2 NADPH + 2 H+ + Methylselenic acid <=> 2 NADP+ + 2 H2O + Methaneselenol (R09372, EC 1.8.1.9). Catalysed by thioredoxin reductase (NADPH): trxB.
